# Carbon fixation in photosynthetic organisms - Desulfosporosinus orientis
KEGG pathway dor00710
Organism: Desulfosporosinus orientis (Prokaryotes > Bacteria > Clostridia > Desulfosporosinus)
Genes are placed on KEGG's reference pathway by orthology. The organism may not use every step.
Class: Metabolism > Energy metabolism

Reductive pentose phosphate cycle (Calvin cycle) (module M00165, partly present):
(1) CO2 + D-Ribulose 1,5-bisphosphate => 3-Phospho-D-glycerate. Reaction R00024. No gene is listed for this step.
(2) 3-Phospho-D-glycerate => 3-Phospho-D-glyceroyl phosphate. ATP + 3-Phospho-D-glycerate <=> ADP + 3-Phospho-D-glyceroyl phosphate (R01512, EC 2.7.2.3). Catalysed by phosphoglycerate kinase: Desor_5460.
(3) 3-Phospho-D-glyceroyl phosphate => D-Glyceraldehyde 3-phosphate. D-Glyceraldehyde 3-phosphate + Orthophosphate + NAD+ <=> 3-Phospho-D-glyceroyl phosphate + NADH + H+ (R01061, EC 1.2.1.12). Catalysed by glyceraldehyde 3-phosphate dehydrogenase (phosphorylating): Desor_3218, Desor_2022.
(4) D-Glyceraldehyde 3-phosphate <=> Glycerone phosphate (R01015, EC 5.3.1.1). Catalysed by triosephosphate isomerase (TIM): Desor_5459.
(5) D-Glyceraldehyde 3-phosphate + Glycerone phosphate => D-Fructose 1,6-bisphosphate. D-Fructose 1,6-bisphosphate <=> Glycerone phosphate + D-Glyceraldehyde 3-phosphate (R01068, EC 4.1.2.13). Catalysed by fructose-bisphosphate aldolase, class II: Desor_5543.
(6) D-Fructose 1,6-bisphosphate => D-Fructose 6-phosphate. D-Fructose 1,6-bisphosphate + H2O <=> D-Fructose 6-phosphate + Orthophosphate (R00762, EC 3.1.3.11). Catalysed by fructose-1,6-bisphosphatase II: Desor_5541.
(7) D-Fructose 6-phosphate + D-Glyceraldehyde 3-phosphate <=> D-Erythrose 4-phosphate + D-Xylulose 5-phosphate (R01067, EC 2.2.1.1). Catalysed by transketolase: Desor_5491, Desor_5492.
(8) D-Erythrose 4-phosphate + Glycerone phosphate => Sedoheptulose 1,7-bisphosphate. Sedoheptulose 1,7-bisphosphate <=> Glycerone phosphate + D-Erythrose 4-phosphate (R01829, EC 4.1.2.13). Catalysed by fructose-bisphosphate aldolase, class II: Desor_5543.
(9) From the product of step 7: D-Erythrose 4-phosphate + D-Fructose 6-phosphate => Sedoheptulose 7-phosphate + D-Glyceraldehyde 3-phosphate. Sedoheptulose 7-phosphate + D-Glyceraldehyde 3-phosphate <=> D-Erythrose 4-phosphate + D-Fructose 6-phosphate (R08575, EC 2.2.1.2). Catalysed by transaldolase: Desor_5542.
(10) From the product of step 8: Sedoheptulose 1,7-bisphosphate => Sedoheptulose 7-phosphate. Reaction R01845. No gene is listed for this step.
(11) Sedoheptulose 7-phosphate + D-Glyceraldehyde 3-phosphate <=> D-Ribose 5-phosphate + D-Xylulose 5-phosphate (R01641, EC 2.2.1.1). Catalysed by transketolase: Desor_5491, Desor_5492.
(12) D-Ribose 5-phosphate <=> D-Ribulose 5-phosphate (R01056, EC 5.3.1.6). Catalysed by ribose 5-phosphate isomerase B: Desor_5533.
(13) From the product of step 11: D-Xylulose 5-phosphate => D-Ribulose 5-phosphate. D-Ribulose 5-phosphate <=> D-Xylulose 5-phosphate (R01529, EC 5.1.3.1). Catalysed by ribulose-phosphate 3-epimerase: Desor_4724.
(14) D-Ribulose 5-phosphate => D-Ribulose 1,5-bisphosphate. Reaction R01523. No gene is listed for this step.

Further reactions:
- Pyruvate => Phosphoenolpyruvate. ATP + Pyruvate + Orthophosphate <=> AMP + Phosphoenolpyruvate + Diphosphate (R00206, EC 2.7.9.1). Catalysed by pyruvate, orthophosphate dikinase: Desor_4985.
- Oxaloacetate => Phosphoenolpyruvate. ATP + Oxaloacetate <=> ADP + Phosphoenolpyruvate + CO2 (R00341, EC 4.1.1.49). Catalysed by phosphoenolpyruvate carboxykinase (ATP): Desor_1340.
